Mycolic acid biosynthesis in Streptosporangium subroseum

Class: Lipid metabolism. Proteins placed by automatic annotation (unreviewed entries).

Member: enoyl-[acyl-carrier-protein] reductase (NADH) (EC 1.3.1.9). Genes: SAMN05216276_100289 (A0A239AQN6)
  a 2,3-saturated acyl-[ACP] + NAD(+) = a (2E)-enoyl-[ACP] + NADH + H(+) [RHEA:10240]
